# Amino sugar and nucleotide sugar metabolism - Ovis canadensis (bighorn sheep)
KEGG pathway ocan00520
Organism: Ovis canadensis (bighorn sheep) (Eukaryotes > Animals > Mammals > Artiodactyla)
Genes are placed on KEGG's reference pathway by orthology. The organism may not use every step.
Only part of this genome's gene assignments is listed here.
Class: Metabolism > Glycan biosynthesis and metabolism

## UDP-Glc biosynthesis, Glc => UDP-Glc (module M00549, complete in this genome)
Step 1: alpha-D-Glucose => alpha-D-Glucose 6-phosphate. ATP + alpha-D-Glucose <=> ADP + alpha-D-Glucose 6-phosphate (R01786, EC 2.7.1.1, 2.7.1.2). Catalysed by hexokinase: HKDC1 (138430098), HK1 (138430099), HK2 (138435645), HK3 (138441170); glucokinase: GCK (138439417).
Step 2: alpha-D-Glucose 6-phosphate <=> D-Glucose 1-phosphate. D-Glucose 1-phosphate <=> alpha-D-Glucose 6-phosphate (R00959, EC 5.4.2.2). Catalysed by phosphoglucomutase: PGM1 (138442298).
Step 3: D-Glucose 1-phosphate <=> UDP-glucose. Reaction R00289.

## GDP-Man biosynthesis, Man => GDP-Man (module M01015, complete in this genome)
Step 1: D-Mannose => D-Mannose 6-phosphate. ATP + D-Mannose <=> ADP + D-Mannose 6-phosphate (R01326, EC 2.7.1.1). Catalysed by hexokinase: HKDC1, HK1, HK2, HK3.
Step 2: D-Mannose 6-phosphate <=> D-Mannose 1-phosphate (R01818, EC 5.4.2.8). Catalysed by phosphomannomutase: PMM2 (138428936), PMM1 (138436128).
Step 3: D-Mannose 1-phosphate <=> GDP-mannose. Reaction R00885.

## UDP-GlcNAc biosynthesis, eukaryotes, Fru-6P => UDP-GlcNAc (module M00892, partly present)
Step 1: D-Fructose 6-phosphate => D-Glucosamine 6-phosphate. L-Glutamine + D-Fructose 6-phosphate <=> L-Glutamate + D-Glucosamine 6-phosphate (R00768, EC 2.6.1.16). Catalysed by glutamine---fructose-6-phosphate transaminase (isomerizing): GFPT1 (138436788), GFPT2 (138440070).
Step 2: D-Glucosamine 6-phosphate => N-Acetyl-D-glucosamine 6-phosphate. Acetyl-CoA + D-Glucosamine 6-phosphate <=> CoA + N-Acetyl-D-glucosamine 6-phosphate (R02058, EC 2.3.1.4). Catalysed by glucosamine-phosphate N-acetyltransferase: GNPNAT1 (138443306).
Step 3: N-Acetyl-D-glucosamine 6-phosphate <=> N-Acetyl-alpha-D-glucosamine 1-phosphate. Reaction R08193.
Step 4: N-Acetyl-alpha-D-glucosamine 1-phosphate => UDP-N-acetyl-alpha-D-glucosamine. UTP + N-Acetyl-alpha-D-glucosamine 1-phosphate <=> Diphosphate + UDP-N-acetyl-alpha-D-glucosamine (R00416, EC 2.7.7.23). Catalysed by UDP-N-acetylglucosamine/UDP-N-acetylgalactosamine diphosphorylase: UAP1 (138417356).

## Further reactions
* N-Acetyl-alpha-D-galactosamine 1-phosphate <=> UDP-N-acetyl-D-galactosamine. UTP + N-Acetyl-alpha-D-galactosamine 1-phosphate <=> Diphosphate + UDP-N-acetyl-D-galactosamine (R10183, EC 2.7.7.83). Catalysed by UDP-N-acetylglucosamine/UDP-N-acetylgalactosamine diphosphorylase: UAP1.
* UDP-glucose => UDP-glucuronate. UDP-glucose + H2O + 2 NAD+ <=> UDP-glucuronate + 2 NADH + 2 H+ (R00286, EC 1.1.1.22). Catalysed by UDPglucose 6-dehydrogenase: UGDH (138442482).
* alpha-D-Galactose => alpha-D-Galactose 1-phosphate. ATP + alpha-D-Galactose <=> ADP + alpha-D-Galactose 1-phosphate (R01092, EC 2.7.1.6). Catalysed by galactokinase: GALK1 (138414533).
* UDP-glucose <=> UDP-alpha-D-galactose (R00291, EC 5.1.3.2). Catalysed by UDP-glucose 4-epimerase: GALE (138434377).
* L-Fucose 1-phosphate <=> GDP-L-fucose. GTP + L-Fucose 1-phosphate <=> Diphosphate + GDP-L-fucose (R01951, EC 2.7.7.30). Catalysed by fucose-1-phosphate guanylyltransferase: FPGT (138442739).
* N-Acetyl-D-mannosamine => N-Acetyl-D-mannosamine 6-phosphate. ATP + N-Acetyl-D-mannosamine <=> ADP + N-Acetyl-D-mannosamine 6-phosphate (R02705, EC 2.7.1.60). Catalysed by bifunctional UDP-N-acetylglucosamine 2-epimerase / N-acetylmannosamine kinase: GNE (138432634).
* N-Acetyl-D-glucosamine 6-phosphate => D-Glucosamine 6-phosphate. N-Acetyl-D-glucosamine 6-phosphate + H2O <=> D-Glucosamine 6-phosphate + Acetate (R02059, EC 3.5.1.25). Catalysed by N-acetylglucosamine-6-phosphate deacetylase: AMDHD2 (138429258).
* D-Glucosamine => D-Glucosamine 6-phosphate. ATP + D-Glucosamine <=> ADP + D-Glucosamine 6-phosphate (R01961, EC 2.7.1.1). Catalysed by hexokinase: HKDC1, HK1, HK2, HK3.
* D-Fructose => D-Fructose 6-phosphate. ATP + D-Fructose <=> ADP + D-Fructose 6-phosphate (R00760, EC 2.7.1.1). Catalysed by hexokinase: HKDC1, HK1, HK2, HK3.
* N-Acetyl-D-galactosamine => N-Acetyl-alpha-D-galactosamine 1-phosphate. N-Acetyl-D-galactosamine + ATP <=> N-Acetyl-alpha-D-galactosamine 1-phosphate + ADP (R08967, EC 2.7.1.157). Catalysed by N-acetylgalactosamine kinase: GALK2 (138443700).

## Modules complete in this genome
* UDP-Glc biosynthesis, Glc => UDP-Glc (M00549)
* UDP-Gal biosynthesis, Gal => UDP-Gal (M00554)
* UDP-GlcNAc biosynthesis, GlcNAc => UDP-GlcNAc (M01003)
* GDP-Man biosynthesis, Man => GDP-Man (M01015)
* GDP-Man biosynthesis, Fru-6P => GDP-Man (M01000)
